L-proline degradation into L-glutamate in Paenimyroides baculatum

Class: Amino-acid degradation. Proteins placed by automatic annotation (unreviewed entries).

Sub-pathway: L-glutamate from L-proline
Step 2 of 2: L-glutamate gamma-semialdehyde dehydrogenase (EC 1.2.1.88). Genes: pruA (F0460_06760, A0A5M6CJT9)
  L-glutamate 5-semialdehyde + NAD(+) + H2O = L-glutamate + NADH + 2 H(+) [RHEA:30235]
